A KEGG organism pathway
Organism: Streptomyces argyrophylli (Prokaryotes > Bacteria > Actinomycetota > Streptomyces)
Derived from the reference map by orthology, which does not show that the pathway is active here.

Reactions
gamma-L-Glutamyl-L-propargylglycine => L-gamma-Glutamyl-(3R)-L-beta-ethynylserine. gamma-L-Glutamyl-L-propargylglycine + 2-Oxoglutarate + Oxygen <=> L-gamma-Glutamyl-(3R)-L-beta-ethynylserine + Succinate + CO2 (R12411, EC 1.14.11.-). Catalysed by L-gamma-glutamyl-L-propargylglycine hydroxylase: HKX69_08240.
Dimethylallyl diphosphate + Isopentenyl diphosphate <=> Diphosphate + Geranyl diphosphate (R01658, EC 2.5.1.1). Catalysed by geranylgeranyl diphosphate synthase, type I: HKX69_00865, HKX69_04520, HKX69_11400, HKX69_32170.
Geranyl diphosphate + Isopentenyl diphosphate <=> Diphosphate + trans,trans-Farnesyl diphosphate (R02003, EC 2.5.1.10). Catalysed by geranylgeranyl diphosphate synthase, type I: HKX69_00865, HKX69_04520, HKX69_11400, HKX69_32170.
trans,trans-Farnesyl diphosphate + Isopentenyl diphosphate <=> Diphosphate + Geranylgeranyl diphosphate (R02061, EC 2.5.1.29). Catalysed by geranylgeranyl diphosphate synthase, type I: HKX69_00865, HKX69_04520, HKX69_11400, HKX69_32170.

Name of this pathway: Biosynthesis of various other secondary metabolites - Streptomyces argyrophylli
KEGG pathway sarg00997
Class: Metabolism > Biosynthesis of other secondary metabolites
